Organism: Paenibacillus ferrarius. Proteins placed by automatic annotation (unreviewed entries).

Member: mannonate dehydratase (EC 4.2.1.8). Genes: BC351_02325 (A0A1V4HU44)
  D-mannonate = 2-dehydro-3-deoxy-D-gluconate + H2O [RHEA:20097]
Member: glucuronate isomerase (EC 5.3.1.12). Genes: uxaC (BC351_40145, A0A1V4H845)
  aldehydo-D-galacturonate = keto-D-tagaturonate [RHEA:27702]
  D-glucuronate = D-fructuronate [RHEA:13049]

Pathway: pentose and glucuronate interconversion (carbohydrate metabolism) in Paenibacillus ferrarius.
